Lysine biosynthesis - Phytophthora infestans
KEGG pathway pif00300
Organism: Phytophthora infestans (Eukaryotes > Protists > Stramenopiles > Oomycetes)
Derived from the reference map by orthology, which does not show that the pathway is active here.
Class: Metabolism > Amino acid metabolism

## Reactions
- (Z)-But-1-ene-1,2,4-tricarboxylate <=> Homoisocitrate. Homoisocitrate <=> (Z)-But-1-ene-1,2,4-tricarboxylate + H2O (R04371, EC 4.2.1.36). Catalysed by homoaconitate hydratase: PITG_12462.
- L-Aspartate => 4-Phospho-L-aspartate. ATP + L-Aspartate <=> ADP + 4-Phospho-L-aspartate (R00480, EC 2.7.2.4). Catalysed by bifunctional aspartokinase / homoserine dehydrogenase 1: PITG_12514.
- L-Homoserine <=> L-Aspartate 4-semialdehyde. L-Homoserine + NAD+ <=> L-Aspartate 4-semialdehyde + NADH + H+ (R01773, EC 1.1.1.3). Catalysed by bifunctional aspartokinase / homoserine dehydrogenase 1: PITG_12514.
- L-Homoserine <=> L-Aspartate 4-semialdehyde. L-Homoserine + NADP+ <=> L-Aspartate 4-semialdehyde + NADPH + H+ (R01775, EC 1.1.1.3). Catalysed by bifunctional aspartokinase / homoserine dehydrogenase 1: PITG_12514.
